Target: Prelid3b
Organism: Mus musculus (translated from human by orthology)
Evidence: text mining, prediction, high-throughput screens or automatic expansion of pathway diagrams; not curated as such by hand
Identifier: Q9CYY7
Protein name: PRELI domain containing protein 3B

Text-mined or predicted regulation:
- Transcription factors without a cited paper, each regulates transcription of Prelid3b: Ctcf, E2f4, Esr1, Ets1, Fos, Foxa1, Hnf4a, Stat1, Tfap2c, Tp53 [PAZAR, DoRothEA confidence D]; Nrf1 [ENCODE-proximal]